Isopentenyl diphosphate biosynthesis via DXP pathway in Litoreibacter halocynthiae

Class: Isoprenoid biosynthesis. Proteins placed by automatic annotation (unreviewed entries).

Sub-pathway: isopentenyl diphosphate from 1-deoxy-D-xylulose 5-phosphate
Step 1 of 6: 1-deoxy-D-xylulose-5-phosphate reductoisomerase (EC 1.1.1.267). Genes: dxr (BDE40_1021, A0A4R7LPM2)
  2-C-methyl-D-erythritol 4-phosphate + NADP(+) = 1-deoxy-D-xylulose 5-phosphate + NADPH + H(+) [RHEA:13717]
Step 3 of 6: 4-(cytidine 5'-diphospho)-2-C-methyl-D-erythritol kinase (EC 2.7.1.148). Genes: ispE (BDE40_2276, A0A4R7LJ60)
  4-CDP-2-C-methyl-D-erythritol + ATP = 4-CDP-2-C-methyl-D-erythritol 2-phosphate + ADP + H(+) [RHEA:18437]
Step 4 of 6: 2-C-methyl-D-erythritol 2,4-cyclodiphosphate synthase (EC 4.6.1.12); 2-C-methyl-D-erythritol 4-phosphate cytidylyltransferase (EC 2.7.7.60). Genes: ispDF (BDE40_1091, A0A4R7LNY6)
  4-CDP-2-C-methyl-D-erythritol 2-phosphate = 2-C-methyl-D-erythritol 2,4-cyclic diphosphate + CMP [RHEA:23864]
  2-C-methyl-D-erythritol 4-phosphate + CTP + H(+) = 4-CDP-2-C-methyl-D-erythritol + diphosphate [RHEA:13429]
Step 5 of 6: (E)-4-hydroxy-3-methylbut-2-enyl-diphosphate synthase (flavodoxin) (EC 1.17.7.3). Genes: ispG (BDE40_0833, A0A4V6Q3C4)
  (2E)-4-hydroxy-3-methylbut-2-enyl diphosphate + oxidized [flavodoxin] + H2O + 2 H(+) = 2-C-methyl-D-erythritol 2,4-cyclic diphosphate + reduced [flavodoxin] [RHEA:43604]
Step 6 of 6: 4-hydroxy-3-methylbut-2-enyl diphosphate reductase (EC 1.17.7.4). Genes: ispH (BDE40_2247, A0A4V3EW43)
  isopentenyl diphosphate + 2 oxidized [2Fe-2S]-[ferredoxin] + H2O = (2E)-4-hydroxy-3-methylbut-2-enyl diphosphate + 2 reduced [2Fe-2S]-[ferredoxin] + 2 H(+) [RHEA:24488]
  dimethylallyl diphosphate + 2 oxidized [2Fe-2S]-[ferredoxin] + H2O = (2E)-4-hydroxy-3-methylbut-2-enyl diphosphate + 2 reduced [2Fe-2S]-[ferredoxin] + 2 H(+) [RHEA:24825]
